DTDP-L-rhamnose biosynthesis in Proteiniphilum saccharofermentans

Class: Carbohydrate biosynthesis. Proteins placed by automatic annotation (unreviewed entries).

Member: dTDP-4-dehydrorhamnose 3,5-epimerase (EC 5.1.3.13). Genes: PSM36_2656 (A0A1R3T5H4)
  dTDP-4-dehydro-6-deoxy-alpha-D-glucose = dTDP-4-dehydro-beta-L-rhamnose [RHEA:16969]
Member: dTDP-4-dehydrorhamnose reductase (EC 1.1.1.133). Genes: PSM36_1478 (A0A1R3T2R9)
  dTDP-beta-L-rhamnose + NADP(+) = dTDP-4-dehydro-beta-L-rhamnose + NADPH + H(+) [RHEA:21796]
